# Cell division > cell cycle organisation > cell cycle arrest > regulatory protein (ANAC044/ANAC085)

Organism: Arabidopsis thaliana
Source: MapMan bin assignment (MapMan store resource 532)

Genes assigned to this bin (3):
- SOG1 (NAC (No Apical Meristem) domain transcriptional regulator superfamily protein)
- NAC085 (NAC domain containing protein 85)
- NAC044 (NAC domain containing protein 44)

Identifier: 13.2.6.1
Parent bin: Cell division > cell cycle organisation > cell cycle arrest
